Organism: Vibrio eleionomae. Proteins placed by automatic annotation (unreviewed entries).

Member: thymidylate synthase (EC 2.1.1.45). Genes: thyA (F9817_15720, A0A7X4LMS1)
  dUMP + (6R)-5,10-methylene-5,6,7,8-tetrahydrofolate = 7,8-dihydrofolate + dTMP [RHEA:12104]

Pathway: dTTP biosynthesis (pyrimidine metabolism) in Vibrio eleionomae.
